Porphyrin metabolism - Halotia branconii
KEGG pathway hbq00860
Organism: Halotia branconii (Prokaryotes > Bacteria > Cyanobacteriota > Halotia)
Derived from the reference map by orthology, which does not show that the pathway is active here.
Class: Metabolism > Metabolism of cofactors and vitamins

Porphyrins are a group of chemical compounds with the backbone ring structure consisting of four linked pyrrole units. Metal complexes of porphyrins, as well as those of corrinoids with the one-carbon shorter ring structure, play important biological roles. They include iron-containing heme, magnesium-containing chlorophyll, nickel-containing coenzyme F430 and cobalt-containing cobamide (such as vitamin B12 coenzyme) as shown in this map.

Heme biosynthesis, plants and bacteria, glutamate => heme (module M00121, complete in this genome):
Step 1: L-Glutamate => L-Glutamyl-tRNA(Glu). tRNA(Glu) + L-Glutamate + ATP <=> L-Glutamyl-tRNA(Glu) + Diphosphate + AMP (R05578, EC 6.1.1.17). Catalysed by glutamyl-tRNA synthetase: gltX (QI031_11925).
Step 2: L-Glutamyl-tRNA(Glu) => (S)-4-Amino-5-oxopentanoate. L-Glutamyl-tRNA(Glu) + NADPH + H+ <=> (S)-4-Amino-5-oxopentanoate + tRNA(Glu) + NADP+ (R04109, EC 1.2.1.70). Catalysed by glutamyl-tRNA reductase: QI031_07300.
Step 3: (S)-4-Amino-5-oxopentanoate => 5-Aminolevulinate. 5-Aminolevulinate <=> (S)-4-Amino-5-oxopentanoate (R02272, EC 5.4.3.8). Catalysed by glutamate-1-semialdehyde 2,1-aminomutase: hemL (QI031_13735).
Step 4: 5-Aminolevulinate => Porphobilinogen. 2 5-Aminolevulinate <=> Porphobilinogen + 2 H2O (R00036, EC 4.2.1.24). Catalysed by porphobilinogen synthase: hemB (QI031_11110).
Step 5: Porphobilinogen => Hydroxymethylbilane. 4 Porphobilinogen + H2O <=> Hydroxymethylbilane + 4 Ammonia (R00084, EC 2.5.1.61). Catalysed by hydroxymethylbilane synthase: hemC (QI031_26485).
Step 6: Hydroxymethylbilane => Uroporphyrinogen III. Hydroxymethylbilane <=> Uroporphyrinogen III + H2O (R03165, EC 4.2.1.75). Catalysed by uroporphyrinogen-III synthase: QI031_15820; uroporphyrinogen III methyltransferase / synthase: cobA (QI031_22255).
Step 7: Uroporphyrinogen III => Coproporphyrinogen III. Uroporphyrinogen III <=> Coproporphyrinogen III + 4 CO2 (R03197, EC 4.1.1.37). Catalysed by uroporphyrinogen decarboxylase: hemE (QI031_15640).
Step 8: Coproporphyrinogen III => Protoporphyrinogen IX. Coproporphyrinogen III + Oxygen <=> Protoporphyrinogen IX + 2 CO2 + 2 H2O (R03220, EC 1.3.3.3). Catalysed by coproporphyrinogen III oxidase: hemF (QI031_02850), hemF (QI031_07735), hemF (QI031_28555). Alternatively: Coproporphyrinogen III + 2 S-Adenosyl-L-methionine <=> Protoporphyrinogen IX + 2 CO2 + 2 L-Methionine + 2 5'-Deoxyadenosine (R06895, EC 1.3.98.3). Catalysed by oxygen-independent coproporphyrinogen III oxidase: hemN (QI031_12450).
Step 9: Protoporphyrinogen IX => Protoporphyrin. Protoporphyrinogen IX + 3 Acceptor <=> Protoporphyrin + 3 Reduced acceptor (R12605, EC 1.3.99.-). Catalysed by protoporphyrinogen IX oxidase: hemJ (QI031_23540).
Step 10: Protoporphyrin => Heme. Protoporphyrin + Fe2+ <=> Heme + 2 H+ (R00310, EC 4.98.1.1). Catalysed by protoporphyrin/coproporphyrin ferrochelatase: QI031_09250, hemH (QI031_20140).

Cobalamin biosynthesis, anaerobic, uroporphyrinogen III => sirohydrochlorin => cobyrinate a,c-diamide (module M00924, partly present):
Step 1: Uroporphyrinogen III => Precorrin 2. 2 S-Adenosyl-L-methionine + Uroporphyrinogen III <=> 2 S-Adenosyl-L-homocysteine + Precorrin 2 (R03194, EC 2.1.1.107). Catalysed by uroporphyrin-III C-methyltransferase: cobA (QI031_22130); uroporphyrinogen III methyltransferase / synthase: cobA.
Step 2: Precorrin 2 => Sirohydrochlorin. Reaction R03947. No gene is listed for this step.
Step 3: Sirohydrochlorin => Cobalt-sirohydrochlorin. Sirohydrochlorin + Cobalt ion <=> Cobalt-sirohydrochlorin + 2 H+ (R05807, EC 4.99.1.3). Catalysed by sirohydrochlorin cobaltochelatase: QI031_22125.
Step 4: Cobalt-sirohydrochlorin => Cobalt-factor III. Cobalt-sirohydrochlorin + S-Adenosyl-L-methionine <=> Cobalt-factor III + S-Adenosyl-L-homocysteine (R05808, EC 2.1.1.151). Catalysed by precorrin-2/cobalt-factor-2 C20-methyltransferase: QI031_16530.
Step 5: Cobalt-factor III => Cobalt-precorrin 4. S-Adenosyl-L-methionine + Cobalt-factor III + Reduced acceptor <=> S-Adenosyl-L-homocysteine + Cobalt-precorrin 4 + Acceptor (R11580, EC 2.1.1.272). Catalysed by cobalt-precorrin 5A hydrolase / cobalt-factor III methyltransferase / precorrin-3B C17-methyltransferase: cobJ (QI031_05645).
Step 6: Cobalt-precorrin 4 => Cobalt-precorrin 5A. Cobalt-precorrin 4 + S-Adenosyl-L-methionine <=> Cobalt-precorrin 5A + S-Adenosyl-L-homocysteine (R05810, EC 2.1.1.271). Catalysed by precorrin-4/cobalt-precorrin-4 C11-methyltransferase: cobM (QI031_13505).
Step 7: Cobalt-precorrin 5A => Cobalt-precorrin 5B. Cobalt-precorrin 5A + H2O <=> Cobalt-precorrin 5B + Acetaldehyde (R07772, EC 3.7.1.12). Catalysed by cobalt-precorrin 5A hydrolase / cobalt-factor III methyltransferase / precorrin-3B C17-methyltransferase: cobJ.
Step 8: Cobalt-precorrin 5B => Cobalt-precorrin 6. Cobalt-precorrin 5B + S-Adenosyl-L-methionine <=> Cobalt-precorrin 6 + S-Adenosyl-L-homocysteine (R07773, EC 2.1.1.195). Catalysed by cobalt-precorrin-5B (C1)-methyltransferase: cbiD (QI031_08220).
Step 9: Cobalt-precorrin 6 => Cobalt-dihydro-precorrin 6. Cobalt-precorrin 6 + NADH + H+ <=> Cobalt-dihydro-precorrin 6 + NAD+ (R05812, EC 1.3.1.106). Catalysed by precorrin-6A/cobalt-precorrin-6A reductase: QI031_11870.
Step 10: Cobalt-dihydro-precorrin 6 => Cobalt-precorrin 7. Cobalt-dihydro-precorrin 6 + S-Adenosyl-L-methionine <=> Cobalt-precorrin 7 + S-Adenosyl-L-homocysteine + CO2 (R07774, EC 2.1.1.196). Catalysed by precorrin-6B C5,15-methyltransferase / cobalt-precorrin-6B C5,C15-methyltransferase: cbiE (QI031_17460); cobalt-precorrin-6B (C15)-methyltransferase: cbiT (QI031_18730).
Step 11: Cobalt-precorrin 7 => Cobalt-precorrin 8. Cobalt-precorrin 7 + S-Adenosyl-L-methionine <=> Cobalt-precorrin 8 + S-Adenosyl-L-homocysteine (R07775, EC 2.1.1.289). Catalysed by precorrin-6B C5,15-methyltransferase / cobalt-precorrin-6B C5,C15-methyltransferase: cbiE.
Step 12: Cobalt-precorrin 8 <=> Cobyrinate (R05814, EC 5.4.99.60). Catalysed by precorrin-8X/cobalt-precorrin-8 methylmutase: QI031_16525, QI031_22025, QI031_25170.
Step 13: Cobyrinate => Cob(II)yrinate a,c diamide. Cobyrinate + 2 L-Glutamine + 2 ATP + 2 H2O <=> Cob(II)yrinate a,c diamide + 2 L-Glutamate + 2 ADP + 2 Orthophosphate (R05815, EC 6.3.5.11). Catalysed by cobyrinic acid a,c-diamide synthase: QI031_05925.

Cobalamin biosynthesis, aerobic, uroporphyrinogen III => precorrin 2 => cobyrinate a,c-diamide (module M00925, partly present):
Step 1: Uroporphyrinogen III => Precorrin 2. Reaction R03194 (cobA), as in step 1 of module M00924.
Step 2: Precorrin 2 => Precorrin 3A. S-Adenosyl-L-methionine + Precorrin 2 <=> S-Adenosyl-L-homocysteine + Precorrin 3A + H+ (R03948, EC 2.1.1.130). Catalysed by precorrin-2/cobalt-factor-2 C20-methyltransferase: QI031_16530.
Step 3: Precorrin 3A => Precorrin 3B. Reaction R05217. No gene is listed for this step.
Step 4: Precorrin 3B => Precorrin 4. S-Adenosyl-L-methionine + Precorrin 3B <=> S-Adenosyl-L-homocysteine + Precorrin 4 (R05180, EC 2.1.1.131). Catalysed by cobalt-precorrin 5A hydrolase / cobalt-factor III methyltransferase / precorrin-3B C17-methyltransferase: cobJ.
Step 5: Precorrin 4 => Precorrin 5. S-Adenosyl-L-methionine + Precorrin 4 <=> S-Adenosyl-L-homocysteine + Precorrin 5 (R05181, EC 2.1.1.133). Catalysed by precorrin-4/cobalt-precorrin-4 C11-methyltransferase: cobM.
Step 6: Precorrin 5 => Precorrin 6X. Reaction R05219. No gene is listed for this step.
Step 7: Precorrin 6X => Precorrin 6Y. Precorrin 6Y + NADP+ <=> Precorrin 6X + NADPH + H+ (R05150, EC 1.3.1.54). Catalysed by precorrin-6A/cobalt-precorrin-6A reductase: QI031_11870.
Step 8: Precorrin 6Y => Precorrin 8X. 2 S-Adenosyl-L-methionine + Precorrin 6Y <=> 2 S-Adenosyl-L-homocysteine + Precorrin 8X + CO2 (R05149, EC 2.1.1.132). Catalysed by precorrin-6B C5,15-methyltransferase / cobalt-precorrin-6B C5,C15-methyltransferase: cbiE.
Step 9: Precorrin 8X <=> Hydrogenobyrinate (R05177, EC 5.4.99.61). Catalysed by precorrin-8X/cobalt-precorrin-8 methylmutase: QI031_16525, QI031_22025, QI031_25170.
Step 10: Hydrogenobyrinate => Hydrogenobyrinate a,c diamide. Hydrogenobyrinate + 2 L-Glutamine + 2 ATP + 2 H2O <=> Hydrogenobyrinate a,c diamide + 2 Orthophosphate + 2 L-Glutamate + 2 ADP (R05224, EC 6.3.5.9). Catalysed by cobyrinic acid a,c-diamide synthase: QI031_05925.
Step 11: Hydrogenobyrinate a,c diamide => Cob(II)yrinate a,c diamide. Hydrogenobyrinate a,c diamide + Cobalt ion + ATP + H2O <=> Cob(II)yrinate a,c diamide + Orthophosphate + ADP + H+ (R05227, EC 6.6.1.2). Catalysed by cobaltochelatase CobN: cobN (QI031_19290).

Cobalamin biosynthesis, cobyrinate a,c-diamide => cobalamin (module M00122, partly present):
Step 1: Cob(II)yrinate a,c diamide => Adenosyl cobyrinate a,c diamide. 2 ATP + 2 Cob(II)yrinate a,c diamide + [Reduced NADPH---hemoprotein reductase] <=> 2 Triphosphate + 2 Adenosyl cobyrinate a,c diamide + [Oxidized NADPH---hemoprotein reductase] (R12184, EC 2.5.1.17). Catalysed by cob(I)alamin adenosyltransferase: QI031_07150; cob(I)alamin adenosyltransferase: cobO (QI031_17810), QI031_22760.
Step 2: Adenosyl cobyrinate a,c diamide => Adenosyl cobyrinate hexaamide. Adenosyl cobyrinate a,c diamide + 4 L-Glutamine + 4 ATP + 4 H2O <=> Adenosyl cobyrinate hexaamide + 4 L-Glutamate + 4 Orthophosphate + 4 ADP (R05225, EC 6.3.5.10). Catalysed by adenosylcobyric acid synthase: cobQ (QI031_05535).
Step 3: Adenosyl cobyrinate hexaamide => Adenosyl cobinamide. ATP + Adenosyl cobyrinate hexaamide + (R)-1-Aminopropan-2-ol <=> ADP + Orthophosphate + Adenosyl cobinamide (R07302, EC 6.3.1.10). Catalysed by adenosylcobinamide-phosphate synthase: cbiB (QI031_14055).
Step 4: Adenosyl cobinamide => Adenosyl cobinamide phosphate. Adenosyl cobinamide + ATP <=> Adenosyl cobinamide phosphate + ADP (R05221, EC 2.7.1.156). Catalysed by adenosylcobinamide kinase / adenosylcobinamide-phosphate guanylyltransferase: cobU (QI031_04515). Alternatively: Adenosyl cobinamide + GTP <=> Adenosyl cobinamide phosphate + GDP (R06558, EC 2.7.1.156). Catalysed by adenosylcobinamide kinase / adenosylcobinamide-phosphate guanylyltransferase: cobU.
  Alternative to steps 3-4: Adenosyl cobyrinate hexaamide => Adenosyl cobinamide phosphate. Adenosyl cobyrinate hexaamide + D-1-Aminopropan-2-ol O-phosphate + ATP <=> Adenosyl cobinamide phosphate + ADP + Orthophosphate (R06529, EC 6.3.1.10). Catalysed by adenosylcobinamide-phosphate synthase: cbiB.
Step 5: Adenosyl cobinamide phosphate => Adenosine-GDP-cobinamide. Adenosyl cobinamide phosphate + GTP <=> Adenosine-GDP-cobinamide + Diphosphate (R05222, EC 2.7.7.62). Catalysed by adenosylcobinamide kinase / adenosylcobinamide-phosphate guanylyltransferase: cobU.
Step 6: New starting compound: Dimethylbenzimidazole => N1-(5-Phospho-alpha-D-ribosyl)-5,6-dimethylbenzimidazole. Reaction R04148. No gene is listed for this step.
Step 7: N1-(5-Phospho-alpha-D-ribosyl)-5,6-dimethylbenzimidazole => alpha-Ribazole. Reaction R04594. No gene is listed for this step.
Step 8: Adenosine-GDP-cobinamide + alpha-Ribazole => Cobamide coenzyme. Cobamide coenzyme + GMP <=> Adenosine-GDP-cobinamide + alpha-Ribazole (R05223, EC 2.7.8.26). Catalysed by adenosylcobinamide-GDP ribazoletransferase: cobS (QI031_23620).

Further reactions:
  Coproporphyrin III => Fe-coproporphyrin III. Fe-coproporphyrin III + 2 H+ <=> Coproporphyrin III + Fe2+ (R11329, EC 4.99.1.9). Catalysed by protoporphyrin/coproporphyrin ferrochelatase: QI031_09250, hemH.
  Cob(I)yrinate a,c diamide => Adenosyl cobyrinate a,c diamide. Cob(I)yrinate a,c diamide + ATP <=> Adenosyl cobyrinate a,c diamide + Triphosphate (R05220, EC 2.5.1.17). Catalysed by cob(I)alamin adenosyltransferase: QI031_07150; cob(I)alamin adenosyltransferase: cobO, QI031_22760.
  Uroporphyrinogen I => Coproporphyrinogen I. Uroporphyrinogen I <=> Coproporphyrinogen I + 4 CO2 (R04972, EC 4.1.1.37). Catalysed by uroporphyrinogen decarboxylase: hemE.
  Protoporphyrin => Magnesium protoporphyrin. ATP + Protoporphyrin + Magnesium cation + H2O <=> ADP + Orthophosphate + Magnesium protoporphyrin + 2 H+ (R03877, EC 6.6.1.1). Catalysed by magnesium chelatase subunit H: QI031_09285, bchH (QI031_11455); magnesium chelatase subunit D: bchD (QI031_04790); magnesium chelatase subunit I: bchI (QI031_10535).
  Magnesium protoporphyrin => Magnesium protoporphyrin monomethyl ester. S-Adenosyl-L-methionine + Magnesium protoporphyrin <=> S-Adenosyl-L-homocysteine + Magnesium protoporphyrin monomethyl ester (R04237, EC 2.1.1.11). Catalysed by magnesium-protoporphyrin O-methyltransferase: bchM (QI031_02800).
  Magnesium protoporphyrin monomethyl ester => 13(1)-Hydroxy-magnesium-protoporphyrin IX 13-monomethyl ester. Magnesium protoporphyrin monomethyl ester + NADPH + H+ + Oxygen <=> 13(1)-Hydroxy-magnesium-protoporphyrin IX 13-monomethyl ester + NADP+ + H2O (R06265, EC 1.14.13.81). Catalysed by magnesium-protoporphyrin IX monomethyl ester (oxidative) cyclase: acsF (QI031_11460), acsF (QI031_28550).
  13(1)-Hydroxy-magnesium-protoporphyrin IX 13-monomethyl ester => 13(1)-Oxo-magnesium-protoporphyrin IX 13-monomethyl ester. 13(1)-Hydroxy-magnesium-protoporphyrin IX 13-monomethyl ester + NADPH + H+ + Oxygen <=> 13(1)-Oxo-magnesium-protoporphyrin IX 13-monomethyl ester + NADP+ + 2 H2O (R06266, EC 1.14.13.81). Catalysed by magnesium-protoporphyrin IX monomethyl ester (oxidative) cyclase: acsF.
  13(1)-Oxo-magnesium-protoporphyrin IX 13-monomethyl ester => Divinylprotochlorophyllide. 13(1)-Oxo-magnesium-protoporphyrin IX 13-monomethyl ester + NADPH + H+ + Oxygen <=> Divinylprotochlorophyllide + NADP+ + 2 H2O (R06267, EC 1.14.13.81). Catalysed by magnesium-protoporphyrin IX monomethyl ester (oxidative) cyclase: acsF.
  Protochlorophyllide => Chlorophyllide. Chlorophyllide + NADP+ <=> Protochlorophyllide + NADPH + H+ (R03845, EC 1.3.1.33). Catalysed by protochlorophyllide reductase: QI031_02315.
  Chlorophyllide => Chlorophyll a. Chlorophyllide + Phytyl diphosphate <=> Chlorophyll a + Diphosphate (R06284, EC 2.5.1.62). Catalysed by chlorophyll/bacteriochlorophyll a synthase: chlG (QI031_27715).
  Bacteriochlorophyllide b => Geranylgeranyl bacteriochlorophyllide b. Bacteriochlorophyllide b + Geranylgeranyl diphosphate <=> Geranylgeranyl bacteriochlorophyllide b + Diphosphate (R11517, EC 2.5.1.133). Catalysed by chlorophyll/bacteriochlorophyll a synthase: chlG.
  Geranylgeranyl bacteriochlorophyllide b => Bacteriochlorophyll b. Geranylgeranyl bacteriochlorophyllide b + 3 NADPH + 3 H+ <=> Bacteriochlorophyll b + 3 NADP+ (R11518, EC 1.3.1.111). Catalysed by geranylgeranyl diphosphate/geranylgeranyl-bacteriochlorophyllide a reductase: chlP (QI031_26515).
  Bacteriochlorophyllide a => Geranylgeranyl bacteriochlorophyllide a. Geranylgeranyl diphosphate + Bacteriochlorophyllide a <=> Geranylgeranyl bacteriochlorophyllide a + Diphosphate (R11514, EC 2.5.1.133). Catalysed by chlorophyll/bacteriochlorophyll a synthase: chlG.
  Geranylgeranyl bacteriochlorophyllide a => Bacteriochlorophyll a. Bacteriochlorophyll a + 3 NADP+ <=> Geranylgeranyl bacteriochlorophyllide a + 3 NADPH + 3 H+ (R11226, EC 1.3.1.111). Catalysed by geranylgeranyl diphosphate/geranylgeranyl-bacteriochlorophyllide a reductase: chlP.
  Chlorophyllide b => Chlorophyll b. Chlorophyllide b + Phytyl diphosphate <=> Chlorophyll b + Diphosphate (R09067, EC 2.5.1.62). Catalysed by chlorophyll/bacteriochlorophyll a synthase: chlG.
  Protochlorophyllide => Chlorophyllide. Chlorophyllide + Oxidized ferredoxin + 2 ADP + 2 Orthophosphate <=> Protochlorophyllide + Reduced ferredoxin + 2 ATP + 2 H2O (R06282, EC 1.3.7.7). Catalysed by light-independent protochlorophyllide reductase subunit L: bchL (QI031_16585); light-independent protochlorophyllide reductase subunit N: QI031_16595; light-independent protochlorophyllide reductase subunit B: bchB (QI031_18165).
  Divinylprotochlorophyllide => Divinyl chlorophyllide a. Divinyl chlorophyllide a + NADP+ <=> Divinylprotochlorophyllide + NADPH + H+ (R06286, EC 1.3.1.33). Catalysed by protochlorophyllide reductase: QI031_02315.
  Divinylprotochlorophyllide => Protochlorophyllide. Protochlorophyllide + 2 Oxidized ferredoxin <=> Divinylprotochlorophyllide + 2 Reduced ferredoxin + 2 H+ (R11519, EC 1.3.7.13). Catalysed by 3,8-divinyl protochlorophyllide a 8-vinyl-reductase (ferredoxin): QI031_00965.
  Fe2+ => Fe3+. Oxygen + 4 Fe2+ + 4 H+ <=> 4 Fe3+ + 2 H2O (R00078, EC 1.16.3.1). Catalysed by bacterioferritin: QI031_12845.
  Biliverdin => Bilirubin. Bilirubin + NAD+ <=> Biliverdin + NADH + H+ (R02391, EC 1.3.1.24). Catalysed by biliverdin reductase: QI031_15220.
  Biliverdin => Bilirubin. Bilirubin + NADP+ <=> Biliverdin + NADPH + H+ (R02393, EC 1.3.1.24). Catalysed by biliverdin reductase: QI031_15220.
  Biliverdin => (3Z)-Phycocyanobilin. Biliverdin + 4 Reduced ferredoxin <=> (3Z)-Phycocyanobilin + 4 Oxidized ferredoxin (R05817, EC 1.3.7.5). Catalysed by phycocyanobilin:ferredoxin oxidoreductase: QI031_01125, QI031_03840.
  Biliverdin => 15,16-Dihydrobiliverdin. Biliverdin + Reduced ferredoxin <=> 15,16-Dihydrobiliverdin + Oxidized ferredoxin (R05818, EC 1.3.7.2). Catalysed by 15,16-dihydrobiliverdin:ferredoxin oxidoreductase: QI031_17690.
  15,16-Dihydrobiliverdin => (3Z)-Phycoerythrobilin. 15,16-Dihydrobiliverdin + Reduced ferredoxin <=> (3Z)-Phycoerythrobilin + Oxidized ferredoxin (R05819, EC 1.3.7.3). Catalysed by phycoerythrobilin:ferredoxin oxidoreductase: QI031_17685.
  Heme => Heme O. Heme + H2O + trans,trans-Farnesyl diphosphate <=> Heme O + Diphosphate (R07411, EC 2.5.1.141). Catalysed by heme o synthase: QI031_06300.
  Heme => Biliverdin + Fe2+. Heme + 6 Reduced ferredoxin + 3 Oxygen + 6 H+ <=> Biliverdin + Fe2+ + CO + 6 Oxidized ferredoxin + 3 H2O (R11579, EC 1.14.15.20). Catalysed by heme oxygenase (biliverdin-producing, ferredoxin): QI031_07415.
  Heme => Biliverdin-IX-delta + Fe2+. Heme + 3 Reduced acceptor + 3 Oxygen <=> Biliverdin-IX-delta + CO + Fe2+ + 3 Acceptor + 3 H2O (R11816, EC 1.14.99.58). Catalysed by heme oxygenase (biliverdin-IX-beta and delta-forming): QI031_02760.
  Heme => Biliverdin-IX-beta + Fe2+. Heme + 3 Reduced acceptor + 3 Oxygen <=> Biliverdin-IX-beta + CO + Fe2+ + 3 Acceptor + 3 H2O (R11817, EC 1.14.99.58). Catalysed by heme oxygenase (biliverdin-IX-beta and delta-forming): QI031_02760.
  Cob(I)alamin => Cobamide coenzyme. ATP + Cob(I)alamin <=> Triphosphate + Cobamide coenzyme (R01492, EC 2.5.1.17). Catalysed by cob(I)alamin adenosyltransferase: QI031_07150; cob(I)alamin adenosyltransferase: cobO, QI031_22760.
  Cobinamide => Adenosyl cobinamide. ATP + Cobinamide <=> Triphosphate + Adenosyl cobinamide (R07268, EC 2.5.1.17). Catalysed by cob(I)alamin adenosyltransferase: QI031_07150; cob(I)alamin adenosyltransferase: cobO, QI031_22760.

Other genes on the map:
  QI031_06305: heme
  [EC:6.6.1.1]

Modules complete in this genome:
  Heme biosynthesis, plants and bacteria, glutamate => heme (M00121)
